Organism: Pisum sativum
Source: MapMan bin assignment (PLAZA 5.0)

Genes assigned to this bin (1):
- Psat6g062760

MapMan bin: Protein translocation > mitochondrion > outer mitochondrion membrane TOM translocation system > component Tom22
Identifier: 23.2.1.4
Parent bin: Protein translocation > mitochondrion > outer mitochondrion membrane TOM translocation system
